MapMan bin: Nutrient uptake > metal homeostasis > iron > iron storage > non-haem ferritin
Species: Asparagus officinalis
Database: MapMan bin assignment (PLAZA 5.0)
Identifier: 25.4.2.4.1
Parent bin: Nutrient uptake > metal homeostasis > iron > iron storage

Genes assigned to this bin (1):
- evm.TU.AsparagusV1_07.702.V1.1
